# Protein biosynthesis > ribosome biogenesis > large ribosomal subunit (LSU) > LSU processome > pre-60S ribosomal subunit nuclear assembly > assembly factor (NOP4)

Organism: Setaria italica
Source: MapMan bin assignment (PLAZA 5.0)

Genes assigned to this bin (1):
- Seita.9G051000

Identifier: 17.1.2.2.1.2
Parent bin: Protein biosynthesis > ribosome biogenesis > large ribosomal subunit (LSU) > LSU processome > pre-60S ribosomal subunit nuclear assembly
